# C5-Branched dibasic acid metabolism - Allofrancisella frigidaquae
KEGG pathway afri00660
Organism: Allofrancisella frigidaquae (Prokaryotes > Bacteria > other Gammaproteobacteria > Allofrancisella)
Genes are placed on KEGG's reference pathway by orthology. The organism may not use every step.
Only part of this genome's gene assignments is listed here.
Class: Metabolism > Carbohydrate metabolism

Reactions
  Itaconate <=> Itaconyl-CoA. ATP + Itaconate + CoA <=> ADP + Orthophosphate + Itaconyl-CoA (R02404, EC 6.2.1.5). Catalysed by succinyl-CoA synthetase alpha subunit: sucD (E3E15_05160); succinyl-CoA synthetase beta subunit: sucC (E3E15_05165).
